Organism: Caryophanon tenue. Proteins placed by automatic annotation (unreviewed entries).

Sub-pathway: 2-amino-4-hydroxy-6-hydroxymethyl-7,8-dihydropteridine diphosphate from 7,8-dihydroneopterin triphosphate
Step 3 of 4: dihydroneopterin aldolase (EC 4.1.2.25). Genes: A6M13_14720 (A0A1C0YC96)
  7,8-dihydroneopterin = 6-hydroxymethyl-7,8-dihydropterin + glycolaldehyde [RHEA:10540]
Step 4 of 4: 2-amino-4-hydroxy-6-hydroxymethyldihydropteridine diphosphokinase (EC 2.7.6.3). Genes: A6M13_14715 (A0A1C0YCD5)
  6-hydroxymethyl-7,8-dihydropterin + ATP = (7,8-dihydropterin-6-yl)methyl diphosphate + AMP + H(+) [RHEA:11412]

Sub-pathway: 7,8-dihydrofolate from 2-amino-4-hydroxy-6-hydroxymethyl-7,8-dihydropteridine diphosphate and 4-aminobenzoate
Step 1 of 2: dihydropteroate synthase (EC 2.5.1.15). Genes: A6M13_14725 (A0A1C0YCA3)
  (7,8-dihydropterin-6-yl)methyl diphosphate + 4-aminobenzoate = 7,8-dihydropteroate + diphosphate [RHEA:19949]

Sub-pathway: 5,6,7,8-tetrahydrofolate from 7,8-dihydrofolate
Step 1 of 1: dihydrofolate reductase (EC 1.5.1.3). Genes: A6M13_02235 (A0A1C0YND9)
  (6S)-5,6,7,8-tetrahydrofolate + NADP(+) = 7,8-dihydrofolate + NADPH + H(+) [RHEA:15009]

Pathway: tetrahydrofolate biosynthesis (cofactor biosynthesis) in Caryophanon tenue.
